A KEGG organism pathway
Organism: Azospirillum thermophilum (Prokaryotes > Bacteria > Alphaproteobacteria > Azospirillum)
The steps and any description are KEGG's general ones. This genome's genes are matched to them by orthology.

Reaction sequence 1:
Step 1: Pyruvate + Thiamin diphosphate => 2-(alpha-Hydroxyethyl)thiamine diphosphate. Pyruvate + Thiamin diphosphate <=> 2-(alpha-Hydroxyethyl)thiamine diphosphate + CO2 (R00014, EC 1.2.4.1). Catalysed by pyruvate dehydrogenase E1 component subunit alpha: pdhA (DEW08_13200); pyruvate dehydrogenase E1 component subunit beta: DEW08_13195; pyruvate dehydrogenase E1 component: DEW08_24530.
Step 2: 2-(alpha-Hydroxyethyl)thiamine diphosphate + Enzyme N6-(lipoyl)lysine <=> [Dihydrolipoyllysine-residue acetyltransferase] S-acetyldihydrolipoyllysine + Thiamin diphosphate (R03270, EC 1.2.4.1). Catalysed by pyruvate dehydrogenase E1 component subunit alpha: pdhA; pyruvate dehydrogenase E1 component subunit beta: DEW08_13195; pyruvate dehydrogenase E1 component: DEW08_24530.
Step 3: [Dihydrolipoyllysine-residue acetyltransferase] S-acetyldihydrolipoyllysine => Acetyl-CoA + Enzyme N6-(dihydrolipoyl)lysine. Acetyl-CoA + Enzyme N6-(dihydrolipoyl)lysine <=> CoA + [Dihydrolipoyllysine-residue acetyltransferase] S-acetyldihydrolipoyllysine (R02569, EC 2.3.1.12). Catalysed by pyruvate dehydrogenase E2 component (dihydrolipoyllysine-residue acetyltransferase): DEW08_13190, DEW08_25810.
  Alternative to steps 1-3: Pyruvate => Acetyl-CoA. Pyruvate + CoA + NAD+ <=> Acetyl-CoA + CO2 + NADH + H+ (R00209, EC 1.2.1.104). Catalysed by pyruvate dehydrogenase E1 component subunit alpha: pdhA; pyruvate dehydrogenase E1 component subunit beta: DEW08_13195; pyruvate dehydrogenase E1 component: DEW08_24530; dihydrolipoyl dehydrogenase: lpdA (DEW08_13180), DEW08_15530; pyruvate dehydrogenase E2 component (dihydrolipoyllysine-residue acetyltransferase): DEW08_13190, DEW08_25810.
Step 4: Enzyme N6-(dihydrolipoyl)lysine <=> Enzyme N6-(lipoyl)lysine. Enzyme N6-(dihydrolipoyl)lysine + NAD+ <=> Enzyme N6-(lipoyl)lysine + NADH + H+ (R07618, EC 1.8.1.4). Catalysed by dihydrolipoyl dehydrogenase: lpdA, DEW08_15530.

Reaction sequence 2:
Step 1: Glycine + Lipoylprotein <=> [Protein]-S8-aminomethyldihydrolipoyllysine + CO2 (R03425, EC 1.4.4.2). Catalysed by glycine cleavage system P protein (glycine dehydrogenase) subunit 1: DEW08_04045; glycine cleavage system P protein (glycine dehydrogenase) subunit 2: DEW08_04040.
Step 2: [Protein]-S8-aminomethyldihydrolipoyllysine + Tetrahydrofolate <=> Dihydrolipoylprotein + 5,10-Methylenetetrahydrofolate + Ammonia (R04125, EC 2.1.2.10). Catalysed by glycine cleavage system T protein (aminomethyltransferase): DEW08_04055.
Step 3: Dihydrolipoylprotein <=> Lipoylprotein. Dihydrolipoylprotein + NAD+ <=> Lipoylprotein + NADH + H+ (R03815, EC 1.8.1.4). Catalysed by dihydrolipoyl dehydrogenase: lpdA, DEW08_15530.
Step 4: From the substrate of step 2: Glycine + Tetrahydrofolate => Ammonia + 5,10-Methylenetetrahydrofolate. Glycine + Tetrahydrofolate + NAD+ <=> 5,10-Methylenetetrahydrofolate + Ammonia + CO2 + NADH + H+ (R01221, EC 1.4.1.27). Catalysed by glycine cleavage system P protein (glycine dehydrogenase) subunit 1: DEW08_04045; glycine cleavage system P protein (glycine dehydrogenase) subunit 2: DEW08_04040; dihydrolipoyl dehydrogenase: lpdA, DEW08_15530; glycine cleavage system T protein (aminomethyltransferase): DEW08_04055; glycine cleavage system H protein: gcvH (DEW08_04050).

Reaction sequence 3 (genes listed for only part of it):
Step 1: Octanoyl-[acp] => [Lipoyl-carrier protein E2]-N6-octanoyl-L-lysine. Reaction R12427. No gene is listed for this step.
Step 2: [Lipoyl-carrier protein E2]-N6-octanoyl-L-lysine => Enzyme N6-(dihydrolipoyl)lysine. [Lipoyl-carrier protein E2]-N6-octanoyl-L-lysine + [Fe-S] cluster scaffold protein carrying a [4Fe-4S]2+ cluster + 2 S-Adenosyl-L-methionine + 2 Reduced [2Fe-2S] ferredoxin + 8 H+ <=> Enzyme N6-(dihydrolipoyl)lysine + [Fe-S] cluster scaffold protein + 2 Hydrogen sulfide + 4 Fe2+ + 2 L-Methionine + 2 5'-Deoxyadenosine + 2 Oxidized [2Fe-2S] ferredoxin (R12423, EC 2.8.1.8). Catalysed by lipoyl synthase: lipA (DEW08_13170), lipA (DEW08_25825).
Step 3: From the substrate of step 1: Octanoyl-[acp] => [Glycine cleavage system H]-N6-octanoyl-L-lysine. Reaction R12428. No gene is listed for this step.
Step 4: [Glycine cleavage system H]-N6-octanoyl-L-lysine => Dihydrolipoylprotein. [Glycine cleavage system H]-N6-octanoyl-L-lysine + [Fe-S] cluster scaffold protein carrying a [4Fe-4S]2+ cluster + 2 S-Adenosyl-L-methionine + 2 Reduced [2Fe-2S] ferredoxin + 8 H+ <=> Dihydrolipoylprotein + [Fe-S] cluster scaffold protein + 2 Hydrogen sulfide + 4 Fe2+ + 2 L-Methionine + 2 5'-Deoxyadenosine + 2 Oxidized [2Fe-2S] ferredoxin (R12424, EC 2.8.1.8). Catalysed by lipoyl synthase: lipA.

Further reactions:
  2-Oxoglutarate + Thiamin diphosphate => 3-Carboxy-1-hydroxypropyl-ThPP. 2-Oxoglutarate + Thiamin diphosphate <=> 3-Carboxy-1-hydroxypropyl-ThPP + CO2 (R00621, EC 1.2.4.2). Catalysed by 2-oxoglutarate dehydrogenase E1 component: sucA (DEW08_16520).
  3-Carboxy-1-hydroxypropyl-ThPP + Enzyme N6-(lipoyl)lysine <=> [Dihydrolipoyllysine-residue succinyltransferase] S-succinyldihydrolipoyllysine + Thiamin diphosphate (R03316, EC 1.2.4.2). Catalysed by 2-oxoglutarate dehydrogenase E1 component: sucA.
  [Dihydrolipoyllysine-residue succinyltransferase] S-glutaryldihydrolipoyllysine => Enzyme N6-(dihydrolipoyl)lysine + Glutaryl-CoA. Glutaryl-CoA + Enzyme N6-(dihydrolipoyl)lysine <=> CoA + [Dihydrolipoyllysine-residue succinyltransferase] S-glutaryldihydrolipoyllysine (R02571, EC 2.3.1.61). Catalysed by 2-oxoglutarate dehydrogenase E2 component (dihydrolipoamide succinyltransferase): DEW08_16525.
  [Dihydrolipoyllysine-residue succinyltransferase] S-succinyldihydrolipoyllysine => Succinyl-CoA + Enzyme N6-(dihydrolipoyl)lysine. Succinyl-CoA + Enzyme N6-(dihydrolipoyl)lysine <=> CoA + [Dihydrolipoyllysine-residue succinyltransferase] S-succinyldihydrolipoyllysine (R02570, EC 2.3.1.61). Catalysed by 2-oxoglutarate dehydrogenase E2 component (dihydrolipoamide succinyltransferase): DEW08_16525.

Other genes on the map:
  DEW08_09340: lipoate-protein ligase

The pathway described above: Lipoic acid metabolism - Azospirillum thermophilum
KEGG pathway azz00785
Class: Metabolism > Metabolism of cofactors and vitamins

Modules complete in this genome:
  Glycine cleavage system (M00621)
  Pyruvate oxidation, pyruvate => acetyl-CoA (M00307)
  Lipoic acid biosynthesis, plants and bacteria, octanoyl-ACP => dihydrolipoyl-E2/H (M00881)
